Ectoine biosynthesis in Agromyces agglutinans

Class: Amine and polyamine biosynthesis. Proteins placed by automatic annotation (unreviewed entries).

Sub-pathway: L-ectoine from L-aspartate 4-semialdehyde
Step 1 of 3: diaminobutyrate--2-oxoglutarate transaminase (EC 2.6.1.76). Genes: ectB (GE115_10725, A0A6I2FCV9)
  L-2,4-diaminobutanoate + 2-oxoglutarate = L-aspartate 4-semialdehyde + L-glutamate [RHEA:11160]
